Pyruvate oxidation in Roseomonas gilardii U14-5

Genome GCF_001941945.1 (Alphaproteobacteria); 6 of 10 orthologous groups present.

- AcoB, Pyruvate/2-oxoglutarate/acetoin dehydrogenase complex, dehydrogenase (E1) component, beta subunit (COG0022; EC 1.2.4.1): RGI145_RS09080 (WP_075798104.1, 470 aa)
- AceF, Pyruvate/2-oxoglutarate dehydrogenase complex, dihydrolipoamide acyltransferase (E2) component (COG0508; EC 2.3.1.12): RGI145_RS09075 (WP_075798103.1, 459 aa), RGI145_RS09080 (WP_075798104.1, 470 aa), RGI145_RS16090 (WP_075799146.1, 415 aa)
- PorB, Pyruvate:ferredoxin oxidoreductase or related 2-oxoacid:ferredoxin oxidoreductase, beta subunit (COG1013; EC 1.2.7.1): RGI145_RS09885 (WP_075798195.1, 386 aa)
- PorG, Pyruvate:ferredoxin oxidoreductase or related 2-oxoacid:ferredoxin oxidoreductase, gamma subunit (COG1014; EC 1.2.7.1): RGI145_RS00430 (WP_075796786.1, 1218 aa)
- AcoA, TPP-dependent pyruvate or acetoin dehydrogenase subunit alpha (COG1071; EC 1.2.4.1): RGI145_RS09085 (WP_075798105.1, 340 aa)
- AceE, Pyruvate dehydrogenase complex, dehydrogenase (E1) component (COG2609; EC 1.2.4.1): RGI145_RS19945 (WP_075800297.1, 804 aa)
Not found in this genome: PorA (COG0674), PorD (COG1144), PflD (COG1882), PDC1 (COG3961)
